Organism: Digitaria exilis
Source: MapMan bin assignment (PLAZA 5.0)

Genes assigned to this bin (17):
Dexi3A01G0005580, Dexi3A01G0015610, Dexi3B01G0001550, Dexi3B01G0005610, Dexi3B01G0015860, Dexi5A01G0008550, Dexi6A01G0014560, Dexi6A01G0014580, Dexi6B01G0012850, Dexi6B01G0012860, Dexi7B01G0007790, Dexi8A01G0001440, Dexi8A01G0007490, Dexi8B01G0001320, Dexi8B01G0006510, Dexi9A01G0011050, Dexi9B01G0010580

MapMan bin: RNA biosynthesis > transcriptional regulation > Homeobox  transcription factor superfamily > transcription factor (zf-HD)
Identifier: 15.5.3.12
Parent bin: RNA biosynthesis > transcriptional regulation > Homeobox  transcription factor superfamily
